Organism: Salvia bowleyana
Source: MapMan bin assignment (PLAZA 5.0)

Catalytic subunit alpha (2):
SalBow1G7682 SalBow1G8426

Regulatory subunit beta (3):
SalBow3G1107, SalBow3G1558, SalBow8G2450

Regulatory subunit gamma (2):
SalBow5G5718, SalBow8G5527

Regulatory subunit betagamma (4):
SalBow2G1100, SalBow2G1814, SalBow5G0615, SalBow7G3540

MapMan bin: Protein modification > phosphorylation > CAMK protein kinase superfamily > SNF1-related SnRK1 kinase complex
Identifier: 18.4.5.1
Parent bin: Protein modification > phosphorylation > CAMK protein kinase superfamily
Child terms with annotated genes: Protein modification > phosphorylation > CAMK protein kinase superfamily > SNF1-related SnRK1 kinase complex > catalytic subunit alpha (2); Protein modification > phosphorylation > CAMK protein kinase superfamily > SNF1-related SnRK1 kinase complex > regulatory subunit beta (3); Protein modification > phosphorylation > CAMK protein kinase superfamily > SNF1-related SnRK1 kinase complex > regulatory subunit gamma (2); Protein modification > phosphorylation > CAMK protein kinase superfamily > SNF1-related SnRK1 kinase complex > regulatory subunit betagamma (4)
